Organism: Buchananella hordeovulneris. Proteins placed by automatic annotation (unreviewed entries).

Sub-pathway: ppGpp from GTP
Step 1 of 2: GTP diphosphokinase (EC 2.7.6.5). Genes: BSZ40_03000 (A0A1Q5PYI7)
  GTP + ATP = guanosine 3'-diphosphate 5'-triphosphate + AMP [RHEA:22088]

Pathway: ppGpp biosynthesis (purine metabolism) in Buchananella hordeovulneris.
